1702285.3 (emmamglass/ProbioticsAndWomensHealth): Terpenoid backbone biosynthesis
Organism: Intestinimonas gabonensis
14 reactions and 11 genes.
The model file names no subsystems; reactions are grouped by the subsystem or pathway that their identifiers have in BiGG, VMH, KEGG or MetaCyc, so a group may be only a fragment of its pathway.
The model names genes by KEGG entries, such as fpla:A4U99_13810. These are probably homologs, not this organism's own genes.

reaction | equation | compartment | EC | gene rule | PMID
rxn27525_c: Cdp-Me Kinase | 4--cytidine5-diphospho-2-C-methyl-D-erythritol + ATP ⇌ 2-phospho-4--cytidine5-diphospho-2-C-methyl-D-erythritol + ADP + H+ | cytosol | 2.7.1.148 | fpla:A4U99_13810 | -
rxn19646_c: 1-Deoxy-D-xylulose-5-phosphate isomeroreductase | 2-C-methyl-D-erythritol4-phosphate + NADP ⇌ NADPH + H+ + 1-deoxy-D-xylulose5-phosphate | cytosol | 1.1.1.267 | psim:KR76_10670 or fpla:A4U99_08845 | -
rxn32619_c: (E)-4-hydroxy-3-methylbut-2-en-1-yl-diphosphate:oxidized ferredoxin | 2-C-methyl-D-erythritol2-4-cyclodiphosphate + 2 H+ + 2 Reducedferredoxin ⇌ H2O + 1-Hydroxy-2-methyl-2-butenyl 4-diphosphate + 2 Oxidizedferredoxin | cytosol | 1.17.7.1 | fpla:A4U99_08855 | -
rxn26481_c: (E)-4-hydroxy-3-methylbut-2-en-1-yl diphosphate reductase | 1-Hydroxy-2-methyl-2-butenyl 4-diphosphate + NADH + H+ → H2O + NAD + DMAPP | cytosol | 1.17.1.2 | sth:STH1670 or tfr:BR63_04245 | -
rxn38135_c: (2E,6E)-farnesyl diphosphate synthetase | DMAPP + Isopentenyldiphosphate → PPi + H+ + Geranyldiphosphate | cytosol | 2.5.1.1 | fpla:A4U99_09640 | -
rxn38104_c: (2E,6E)-farnesyl diphosphate synthase | Geranyldiphosphate + Isopentenyldiphosphate → PPi + H+ + Farnesyldiphosphate | cytosol | 2.5.1.10 | fpla:A4U99_09640 | -
rxn29019_c: Heppp Synthase | Farnesyldiphosphate + 4 Isopentenyldiphosphate → all-trans-Heptaprenyl diphosphate + 4 PPi + 4 H+ | cytosol | 2.5.1.30 | lpil:LIP_3428 or fpla:A4U99_06040 | -
rxn38099_c: Trans,Trans-Farnesyl-Diphosphate:Isopentenyl-Diphosphate Farnesyltranstransferase | Isopentenyldiphosphate + Farnesyldiphosphate → Geranylgeranyl diphosphate + PPi + H+ | cytosol | 2.5.1.29 | fpla:A4U99_09640 | -
rxn19956_c: (E)-4-hydroxy-3-methylbut-2-en-1-yl diphosphate reductase | NADPH + H+ + 1-Hydroxy-2-methyl-2-butenyl 4-diphosphate → H2O + NADP + Isopentenyldiphosphate | cytosol | 1.17.1.2 | sth:STH1670 or tfr:BR63_04245 | -
rxn32376_c: Di-Trans,Poly-Cis-Decaprenyl-Diphosphate:Isopentenyl-Diphosphate | 7 Isopentenyldiphosphate + trans,trans,cis-Geranylgeranyl diphosphate → 7 PPi + 7 H+ + Bactoprenyl diphosphate | cytosol | 2.5.1.31 | fpla:A4U99_08835 | -
rxn28646_c: 2-C-methyl-D-erythritol 2,4-cyclodiphosphate synthase | CMP + 2-C-methyl-D-erythritol2-4-cyclodiphosphate → 2-phospho-4--cytidine5-diphospho-2-C-methyl-D-erythritol | cytosol | 4.6.1.12 | fpla:A4U99_09110 | -
rxn02322_c: ATP:(R)-5-phosphomevalonate phosphotransferase | ATP + H+ + 5-phosphomevalonate ⇌ ADP + 5-diphosphomevalonate | cytosol | 2.7.4.2 | - | -
rxn00829_c: Atp:(R)-5-Diphosphomevalonate Carboxy-Lyase (Adding Atp; Isopentenyl-Diphosphate-Forming) | 5-diphosphomevalonate + ATP → Isopentenyldiphosphate + ADP + Phosphate + CO2 | cytosol | 4.1.1.33 | - | -
rxn01501_c: (R)-Mevalonate:NADP+ oxidoreductase (CoA acylating) | 2 NADP + CoA + Mevalonic acid ⇌ 2 NADPH + 2 H+ + HMG-CoA | cytosol | 1.1.1.34 | - | -